One subsystem of AGORA2 Risungbinella massiliensis GD1, a genome-scale metabolic model of Risungbinella massiliensis GD1, version 2.01: 4 reactions and 6 genes.

reaction | equation | compartment | EC | gene rule | PMID
Methylmalonyl-CoA mutase | Succinyl-CoA ⇌ (R)-methylmalonyl-CoA(5-) | cytosol | 5.4.99.2 | VJ09_RS04000 or VJ09_RS10315 | -
methylmalonyl-CoA epimerase | (R)-methylmalonyl-CoA(5-) ⇌ (S)-methylmalonyl-CoA(5-) | cytosol | 5.1.99.1 | VJ09_RS03990 | -
Propionate kinase | ADP + Propanoyl phosphate ⇌ ATP + Propionate | cytosol | 2.7.2.1 | VJ09_RS02075 | -
Acetate Coenzyme A Ligase (ADP-Forming) | ATP + CoA + Propionate → ADP + phosphate + Propanoyl-CoA | cytosol | 6.2.1.13 | VJ09_RS12910 or VJ09_RS13505 | -

Genes: VJ09_RS12910, VJ09_RS13505, VJ09_RS03990, VJ09_RS04000, VJ09_RS10315, VJ09_RS02075

Subsystem: Propanoate metabolism